Pathway: Aminobenzoate degradation - Ochrobactrum quorumnocens
KEGG pathway och00627
Organism: Ochrobactrum quorumnocens (Prokaryotes > Bacteria > Alphaproteobacteria > Ochrobactrum)
Genes are placed on KEGG's reference pathway by orthology. The organism may not use every step.
Class: Metabolism > Xenobiotics biodegradation and metabolism

[Reactions]
- 3,4-Dihydroxybenzoate => 4-Carboxy-2-hydroxymuconate semialdehyde. 3,4-Dihydroxybenzoate + Oxygen <=> 4-Carboxy-2-hydroxymuconate semialdehyde (R01632, EC 1.13.11.8). Catalysed by protocatechuate 4,5-dioxygenase, beta chain: CES85_3143.
- Phenol => 4-Hydroxybenzoate. 4-Hydroxybenzoate <=> Phenol + CO2 (R01238, EC 4.1.1.61). Catalysed by flavin prenyltransferase: CES85_3658, CES85_5149, CES85_3464.
- Crotonoyl-CoA => (S)-3-Hydroxybutanoyl-CoA. (S)-3-Hydroxybutanoyl-CoA <=> Crotonoyl-CoA + H2O (R03026, EC 4.2.1.17). Catalysed by enoyl-CoA hydratase: CES85_2745, CES85_5783.
- Benzonitrile => Benzoate. Benzonitrile + 2 H2O <=> Benzoate + Ammonia (R05591, EC 3.5.5.1). Catalysed by nitrilase: CES85_3265.
- Benzamide => Benzoate. Benzamide + H2O <=> Benzoate + Ammonia (R05590, EC 3.5.1.4). Catalysed by amidase: CES85_5544, amdA (CES85_3267), CES85_5803, CES85_3506, CES85_5045, CES85_4518.
- 3-O-Methylgallate => 2-Pyrone-4,6-dicarboxylate. 3-O-Methylgallate + Oxygen <=> 2-Pyrone-4,6-dicarboxylate + Methanol (R04280, EC 1.13.11.8). Catalysed by protocatechuate 4,5-dioxygenase, beta chain: CES85_3143.
- Gallate => (1E)-4-Oxobut-1-ene-1,2,4-tricarboxylate. Gallate + Oxygen <=> (1E)-4-Oxobut-1-ene-1,2,4-tricarboxylate (R09565, EC 1.13.11.8). Catalysed by protocatechuate 4,5-dioxygenase, beta chain: CES85_3143.
- 3-O-Methylgallate => 4-Carboxy-2-hydroxy-6-methoxy-6-oxohexa-2,4-dienoate. 3-O-Methylgallate + Oxygen <=> 4-Carboxy-2-hydroxy-6-methoxy-6-oxohexa-2,4-dienoate (R09272, EC 1.13.11.8). Catalysed by protocatechuate 4,5-dioxygenase, beta chain: CES85_3143.
